Heme biosynthesis in Bacillus thuringiensis serovar kurstaki HD73

Genome GCF_000338755.1 (Bacilli); 12 of 14 orthologous groups present.

- GlnS, Glutamyl-tRNA synthetase (COG0008; EC 6.1.1.17): HD73_RS00495 (WP_000415143.1, 485 aa)
- HemA, Glutamyl-tRNA reductase (COG0373; EC 1.2.1.70): HD73_RS23760 (WP_000547867.1, 444 aa)
- HemL, Glutamate-1-semialdehyde aminotransferase (COG0001; EC 5.4.3.8): HD73_RS03225 (WP_000673239.1, 432 aa), HD73_RS23735 (WP_000712943.1, 429 aa)
- HemB, Delta-aminolevulinic acid dehydratase (porphobilinogen synthase) (COG0113; EC 4.2.1.24): HD73_RS23740 (WP_001087065.1, 329 aa)
- HemC, Porphobilinogen deaminase (COG0181; EC 2.5.1.61): HD73_RS23750 (WP_001226396.1, 309 aa)
- HemD, Uroporphyrinogen-III synthase (COG1587; EC 4.2.1.75): HD73_RS23745 (WP_000992340.1, 250 aa)
- HemE, Uroporphyrinogen-III decarboxylase (COG0407; EC 4.1.1.37): HD73_RS06465 (WP_000252605.1, 348 aa)
- HemN, Coproporphyrinogen III oxidase, SAM-dependent (COG0635; EC 1.3.98.3): HD73_RS05440 (WP_002133387.1, 496 aa), HD73_RS23020 (WP_000249425.1, 379 aa)
- FldA, Protoporphyrinogen IX dehydrogenase (menaquionone) (COG0716; EC 1.3.5.3): HD73_RS08340 (WP_000041153.1, 148 aa), HD73_RS18980 (WP_001062753.1, 147 aa)
- HemY, Protoporphyrinogen IX oxidase (COG1232; EC 1.3.3.4): HD73_RS06475 (WP_001228110.1, 473 aa), HD73_RS13395 (WP_000860345.1, 463 aa)
- HemH, Protoheme ferro-lyase (ferrochelatase) (COG0276; EC 4.99.1.1): HD73_RS06470 (WP_000726800.1, 311 aa), HD73_RS07170 (WP_000163133.1, 319 aa)
- CysG2, Siroheme synthase (precorrin-2 oxidase/ferrochelatase domain) (COG1648; EC 1.3.1.76): HD73_RS08605 (WP_000283355.1, 204 aa), HD73_RS12165 (WP_000282595.1, 157 aa)
Not found in this genome: HemF (COG0408), HemJ (COG1981)
